A KEGG organism pathway
Organism: Orrella daihaiensis (Prokaryotes > Bacteria > Betaproteobacteria > Orrella)
Derived from the reference map by orthology, which does not show that the pathway is active here.
Only part of this genome's gene assignments is listed here.

[Genes]
- DHf2319_02245: dihydrofolate reductase [K00287; EC 1.5.1.3]
- metH (DHf2319_01745): methionine synthase [K00548; EC 2.1.1.13]
- DHf2319_02250: thymidylate synthase [K00560; EC 2.1.1.45]
- DHf2319_12055: serine hydroxymethyltransferase [K00600; EC 2.1.2.1]
- DHf2319_13010: 5-formyltetrahydrofolate cyclo-ligase [K01934; EC 6.3.3.2]

The pathway described above: Folate transport and metabolism - Orrella daihaiensis
KEGG pathway odh04981
Class: Organismal Systems > Digestive system
